A KEGG organism pathway
Organism: Bacillus megaterium NBRC 15308 = ATCC 14581 (Prokaryotes > Bacteria > Bacilli > Priestia)
Projected from a reference pathway through KEGG orthologs, so not all of it need apply to this organism.

Reactions
* L-Tyrosine <=> 3-(4-Hydroxyphenyl)pyruvate. L-Tyrosine + 2-Oxoglutarate <=> 3-(4-Hydroxyphenyl)pyruvate + L-Glutamate (R00734, EC 2.6.1.1, 2.6.1.9). Catalysed by aspartate aminotransferase: BG04_3691; histidinol-phosphate aminotransferase: hisC (BG04_1236), hisC (BG04_4134).
* Prephenate => 3-(4-Hydroxyphenyl)pyruvate. Prephenate + NAD+ <=> 3-(4-Hydroxyphenyl)pyruvate + CO2 + NADH + H+ (R01728, EC 1.3.1.12). Catalysed by prephenate dehydrogenase: BG04_1235, BG04_5529.

The pathway described above: Novobiocin biosynthesis - Bacillus megaterium NBRC 15308 = ATCC 14581
KEGG pathway bmeg00401
Class: Metabolism > Biosynthesis of other secondary metabolites
